Redox homeostasis > thiol-based redox regulation > thioredoxin activities > F-type thioredoxin
Oryza sativa Kitaake, MapMan bin assignment (PLAZA 5.0)

Identifier: 10.4.3.1
Parent bin: Redox homeostasis > thiol-based redox regulation > thioredoxin activities

Genes assigned to this bin (1):
- OsKitaake01g444400
